Organism: Aegilops tauschii
Source: MapMan bin assignment (PLAZA 5.0)

Genes assigned to this bin (7):
AET7Gv20521600, AET3Gv20701800, AET7Gv20457000, AET2Gv20517500, AET1Gv20515100, AET6Gv20734800, AET6Gv20775300

MapMan bin: Photosynthesis > photophosphorylation > photosystem II > photosynthetic acclimation > thylakoid grana stacking > regulatory factor (CURT)
Identifier: 1.1.1.5.4.2
Parent bin: Photosynthesis > photophosphorylation > photosystem II > photosynthetic acclimation > thylakoid grana stacking
